# Cell wall organisation > pectin > rhamnogalacturonan II > biosynthesis > 2-keto-3-deoxymanno-octulosonic acid (KDO) biosynthesis

Organism: Populus trichocarpa
Source: MapMan bin assignment (PLAZA 5.0)

Cell wall organisation > pectin > rhamnogalacturonan II > biosynthesis > 2-keto-3-deoxymanno-octulosonic acid (KDO) biosynthesis > D-arabinose-5-phosphate isomerase (2):
LOC7476925 LOC7479747

Cell wall organisation > pectin > rhamnogalacturonan II > biosynthesis > 2-keto-3-deoxymanno-octulosonic acid (KDO) biosynthesis > KDO-8-phosphate synthase (2):
LOC7468748, LOC7492498

Cell wall organisation > pectin > rhamnogalacturonan II > biosynthesis > 2-keto-3-deoxymanno-octulosonic acid (KDO) biosynthesis > CMP-KDO synthetase (2):
LOC18095591, LOC7462336

Identifier: 21.3.3.1.2
Parent bin: Cell wall organisation > pectin > rhamnogalacturonan II > biosynthesis
Child terms with annotated genes: Cell wall organisation > pectin > rhamnogalacturonan II > biosynthesis > 2-keto-3-deoxymanno-octulosonic acid (KDO) biosynthesis > D-arabinose-5-phosphate isomerase (2); Cell wall organisation > pectin > rhamnogalacturonan II > biosynthesis > 2-keto-3-deoxymanno-octulosonic acid (KDO) biosynthesis > KDO-8-phosphate synthase (2); Cell wall organisation > pectin > rhamnogalacturonan II > biosynthesis > 2-keto-3-deoxymanno-octulosonic acid (KDO) biosynthesis > CMP-KDO synthetase (2)
